A KEGG organism pathway
Organism: Acinetobacter pseudolwoffii XMC5X702 (Prokaryotes > Bacteria > other Gammaproteobacteria > Moraxellales)
Genes are placed on KEGG's reference pathway by orthology. The organism may not use every step.
Only part of this genome's gene assignments is listed here.

Reactions
D-Ribulose 5-phosphate <=> D-Ribose 5-phosphate. D-Ribose 5-phosphate <=> D-Ribulose 5-phosphate (R01056, EC 5.3.1.6). Catalysed by ribose 5-phosphate isomerase A: rpiA (LDO52_07915).

The pathway described above: Pentose phosphate pathway - Acinetobacter pseudolwoffii XMC5X702
KEGG pathway apse00030
Class: Metabolism > Carbohydrate metabolism
